5-phospho-alpha-D-ribose 1-diphosphate biosynthesis in Bifidobacterium myosotis

Class: Metabolic intermediate biosynthesis. Proteins placed by automatic annotation (unreviewed entries).

Sub-pathway: 5-phospho-alpha-D-ribose 1-diphosphate from D-ribose 5-phosphate (route I)
Step 1 of 1: ribose-phosphate diphosphokinase (EC 2.7.6.1). Genes: prs (BMYO_1147, A0A261FK97)
  D-ribose 5-phosphate + ATP = 5-phospho-alpha-D-ribose 1-diphosphate + AMP + H(+) [RHEA:15609]
